Organism: Amborella trichopoda
Source: MapMan bin assignment (PLAZA 5.0)

Genes assigned to this bin (4):
ATR0661G081, ATR0661G546, ATR0681G258, ATR0686G064

MapMan bin: Multi-process regulation > phosphatidylinositol and inositol phosphate system > degradation > SAC phosphoinositide phosphatase activities > SAC-group-II  phosphoinositide 3-/4-phosphatase
Identifier: 27.5.2.7.2
Parent bin: Multi-process regulation > phosphatidylinositol and inositol phosphate system > degradation > SAC phosphoinositide phosphatase activities
